MapMan bin: Cytoskeleton organisation > actin and tubulin folding > CCT chaperonin folding complex > subunit beta (CCT2)
Species: Brassica napus
Database: MapMan bin assignment (PLAZA 5.0)
Identifier: 20.3.1.2
Parent bin: Cytoskeleton organisation > actin and tubulin folding > CCT chaperonin folding complex

Genes assigned to this bin (6):
- A03p10340
- C02p10490
- C03p11870
- A10p19170
- C09p55210
- BNapus_Darmor_BZH_scaffold_38p01290
